# Glycolysis / Gluconeogenesis - Loigolactobacillus coryniformis subsp. torquens
KEGG pathway lcy00010
Organism: Loigolactobacillus coryniformis subsp. torquens (Prokaryotes > Bacteria > Bacilli > Loigolactobacillus)
Derived from the reference map by orthology, which does not show that the pathway is active here.
Class: Metabolism > Carbohydrate metabolism

Glycolysis is the process of converting glucose into pyruvate and generating small amounts of ATP (energy) and NADH (reducing power). It is a central pathway that produces important precursor metabolites: six-carbon compounds of glucose-6P and fructose-6P and three-carbon compounds of glycerone-P, glyceraldehyde-3P, glycerate-3P, phosphoenolpyruvate, and pyruvate. Acetyl-CoA, another important precursor metabolite, is produced by oxidative decarboxylation of pyruvate. When the enzyme genes of this pathway are examined in completely sequenced genomes, the reaction steps of three-carbon compounds from glycerone-P to pyruvate form a conserved core module, which is found in almost all organisms and which sometimes contains operon structures in bacterial genomes. Gluconeogenesis is a synthesis pathway of glucose from noncarbohydrate precursors. It is essentially a reversal of glycolysis with minor variations of alternative paths.

## Glycolysis (Embden-Meyerhof pathway), glucose => pyruvate (module M00001, complete in this genome)
1) alpha-D-Glucose => alpha-D-Glucose 6-phosphate. ATP + alpha-D-Glucose <=> ADP + alpha-D-Glucose 6-phosphate (R01786, EC 2.7.1.2). Catalysed by glucokinase: LC20004_08820.
2) alpha-D-Glucose 6-phosphate <=> D-Fructose 6-phosphate (R13199, EC 5.3.1.9). Catalysed by glucose-6-phosphate isomerase: pgi (LC20004_10180).
3) D-Fructose 6-phosphate => D-Fructose 1,6-bisphosphate. ATP + D-Fructose 6-phosphate <=> ADP + D-Fructose 1,6-bisphosphate (R00756, EC 2.7.1.11). Catalysed by 6-phosphofructokinase 1: LC20004_07585.
4) D-Fructose 1,6-bisphosphate <=> Glycerone phosphate + D-Glyceraldehyde 3-phosphate (R01068, EC 4.1.2.13). Catalysed by fructose-bisphosphate aldolase, class II: LC20004_11535.
5) Glycerone phosphate <=> D-Glyceraldehyde 3-phosphate. D-Glyceraldehyde 3-phosphate <=> Glycerone phosphate (R01015, EC 5.3.1.1). Catalysed by triosephosphate isomerase (TIM): LC20004_10775.
6) D-Glyceraldehyde 3-phosphate <=> 3-Phospho-D-glyceroyl phosphate. D-Glyceraldehyde 3-phosphate + Orthophosphate + NAD+ <=> 3-Phospho-D-glyceroyl phosphate + NADH + H+ (R01061, EC 1.2.1.12). Catalysed by glyceraldehyde 3-phosphate dehydrogenase (phosphorylating): LC20004_10785.
7) 3-Phospho-D-glyceroyl phosphate <=> 3-Phospho-D-glycerate. ATP + 3-Phospho-D-glycerate <=> ADP + 3-Phospho-D-glyceroyl phosphate (R01512, EC 2.7.2.3). Catalysed by phosphoglycerate kinase: LC20004_10780.
8) 3-Phospho-D-glycerate <=> 2-Phospho-D-glycerate. 2-Phospho-D-glycerate <=> 3-Phospho-D-glycerate (R01518, EC 5.4.2.11). Catalysed by 2,3-bisphosphoglycerate-dependent phosphoglycerate mutase: LC20004_05270, gpmA (LC20004_11230).
9) 2-Phospho-D-glycerate <=> Phosphoenolpyruvate. 2-Phospho-D-glycerate <=> Phosphoenolpyruvate + H2O (R00658, EC 4.2.1.11). Catalysed by enolase 1/2/3: LC20004_10590.
10) Phosphoenolpyruvate => Pyruvate. ATP + Pyruvate <=> ADP + Phosphoenolpyruvate (R00200, EC 2.7.1.40). Catalysed by pyruvate kinase: LC20004_07590.

## Gluconeogenesis, oxaloacetate => fructose-6P (module M00003, complete in this genome)
1) Oxaloacetate => Phosphoenolpyruvate. ATP + Oxaloacetate <=> ADP + Phosphoenolpyruvate + CO2 (R00341, EC 4.1.1.49). Catalysed by phosphoenolpyruvate carboxykinase (ATP): LC20004_07360.
2) Phosphoenolpyruvate <=> 2-Phospho-D-glycerate. Reaction R00658 (LC20004_10590), as in step 9 of module M00001.
3) 2-Phospho-D-glycerate <=> 3-Phospho-D-glycerate. Reaction R01518 (LC20004_05270, gpmA), as in step 8 of module M00001.
4) 3-Phospho-D-glycerate <=> 3-Phospho-D-glyceroyl phosphate. Reaction R01512 (LC20004_10780), as in step 7 of module M00001.
5) 3-Phospho-D-glyceroyl phosphate <=> D-Glyceraldehyde 3-phosphate. Reaction R01061 (LC20004_10785), as in step 6 of module M00001.
6) D-Glyceraldehyde 3-phosphate <=> Glycerone phosphate. Reaction R01015 (LC20004_10775), as in step 5 of module M00001.
7) Glycerone phosphate + D-Glyceraldehyde 3-phosphate <=> D-Fructose 1,6-bisphosphate. Reaction R01068 (LC20004_11535), as in step 4 of module M00001.
8) D-Fructose 1,6-bisphosphate => D-Fructose 6-phosphate. D-Fructose 1,6-bisphosphate + H2O <=> D-Fructose 6-phosphate + Orthophosphate (R00762, EC 3.1.3.11). Catalysed by fructose-1,6-bisphosphatase III: LC20004_11315.

## Further reactions
* Pyruvate <=> Acetyl-CoA. 2 Reduced ferredoxin + Acetyl-CoA + CO2 + 2 H+ <=> 2 Oxidized ferredoxin + Pyruvate + CoA (R01196, EC 1.2.7.1). Catalysed by pyruvate-ferredoxin/flavodoxin oxidoreductase: LC20004_04395.
* alpha-D-Glucose <=> beta-D-Glucose (R01602, EC 5.1.3.3). Catalysed by aldose 1-epimerase: LC20004_12420.
* beta-D-Glucose => beta-D-Glucose 6-phosphate. ATP + beta-D-Glucose <=> ADP + beta-D-Glucose 6-phosphate (R01600, EC 2.7.1.2). Catalysed by glucokinase: LC20004_08820.
* alpha-D-Glucose 6-phosphate <=> beta-D-Glucose 6-phosphate (R02739, EC 5.3.1.9). Catalysed by glucose-6-phosphate isomerase: pgi.
* alpha-D-Glucose 6-phosphate <=> beta-D-Fructose 6-phosphate (R02740, EC 5.3.1.9). Catalysed by glucose-6-phosphate isomerase: pgi.
* Pyruvate <=> Phosphoenolpyruvate. ATP + Pyruvate + H2O <=> AMP + Phosphoenolpyruvate + Orthophosphate (R00199, EC 2.7.9.2). Catalysed by pyruvate, water dikinase: LC20004_07775.
* Pyruvate <=> Phosphoenolpyruvate. ATP + Pyruvate + Orthophosphate <=> AMP + Phosphoenolpyruvate + Diphosphate (R00206, EC 2.7.9.1). Catalysed by pyruvate, orthophosphate dikinase: LC20004_00945.
* (S)-Lactate <=> Pyruvate. (S)-Lactate + NAD+ <=> Pyruvate + NADH + H+ (R00703, EC 1.1.1.27). Catalysed by L-lactate dehydrogenase: LC20004_11145, LC20004_12265, LC20004_13595.
* Ethanol <=> Acetaldehyde. Ethanol + NAD+ <=> Acetaldehyde + NADH + H+ (R00754, EC 1.1.1.1). Catalysed by acetaldehyde dehydrogenase / alcohol dehydrogenase: LC20004_10080.
* D-Glucose 1-phosphate <=> alpha-D-Glucose 6-phosphate (R00959, EC 5.4.2.2). Catalysed by phosphoglucomutase: LC20004_10875.
* D-Glucose => alpha-D-Glucose 6-phosphate. Protein N(pi)-phospho-L-histidine + D-Glucose <=> Protein histidine + alpha-D-Glucose 6-phosphate (R02738, EC 2.7.1.199). Catalysed by sugar PTS system EIIA component: LC20004_00450; maltose/glucose PTS system EIICB component: LC20004_00470.
* Salicin => Salicin 6-phosphate. Protein N(pi)-phospho-L-histidine + Salicin <=> Protein histidine + Salicin 6-phosphate (R04394, EC 2.7.1.-). Catalysed by sugar PTS system EIIA component: LC20004_00450.
* Salicin 6-phosphate => beta-D-Glucose 6-phosphate. Salicin 6-phosphate + H2O <=> Salicyl alcohol + beta-D-Glucose 6-phosphate (R05134, EC 3.2.1.86). Catalysed by 6-phospho-beta-glucosidase: LC20004_03295, LC20004_11375, LC20004_13385.
* Arbutin => Arbutin 6-phosphate. Protein N(pi)-phospho-L-histidine + Arbutin <=> Protein histidine + Arbutin 6-phosphate (R05132, EC 2.7.1.-). Catalysed by sugar PTS system EIIA component: LC20004_00450.
* Arbutin 6-phosphate => beta-D-Glucose 6-phosphate. Arbutin 6-phosphate + H2O <=> Hydroquinone + beta-D-Glucose 6-phosphate (R05133, EC 3.2.1.86). Catalysed by 6-phospho-beta-glucosidase: LC20004_03295, LC20004_11375, LC20004_13385.

## Compounds on the reference map, across all species
Pyruvate; Acetyl-CoA; D-Glucose; Acetate; Oxaloacetate; Thiamin diphosphate; Phosphoenolpyruvate; Acetaldehyde; D-Fructose 6-phosphate; D-Glucose 1-phosphate; Glycerone phosphate; D-Glyceraldehyde 3-phosphate; (S)-Lactate; 3-Phospho-D-glycerate; beta-D-Glucose; 3-Phospho-D-glyceroyl phosphate; alpha-D-Glucose; D-Fructose 1,6-bisphosphate; Ethanol; 2-Phospho-D-glycerate; alpha-D-Glucose 6-phosphate; 2,3-Bisphospho-D-glycerate; beta-D-Glucose 6-phosphate; Salicin; 2-(alpha-Hydroxyethyl)thiamine diphosphate; Arbutin; Arbutin 6-phosphate; Salicin 6-phosphate; Enzyme N6-(lipoyl)lysine; Enzyme N6-(dihydrolipoyl)lysine; [Dihydrolipoyllysine-residue acetyltransferase] S-acetyldihydrolipoyllysine

## Modules complete in this genome
* Glycolysis, core module involving three-carbon compounds (M00002)
* Gluconeogenesis, oxaloacetate => fructose-6P (M00003)
* Glycolysis (Embden-Meyerhof pathway), glucose => pyruvate (M00001)
* Pyruvate oxidation, pyruvate => acetyl-CoA (M00307)

## Related pathways
* Citrate cycle (TCA cycle); Pentose phosphate pathway; Starch and sucrose metabolism; Pyruvate metabolism; Propanoate metabolism; Carbon fixation by Calvin cycle
